# External stimuli response > light > UV-A/blue light

Organism: Pisum sativum
Source: MapMan bin assignment (PLAZA 5.0)

External stimuli response > light > UV-A/blue light > cryptochrome-mediated photoperception (23):
Psat5g054400, Psat5g257360, Psat3g033520, Psat1g037200, Psat4g205040, Psat3g070440, Psat7g184240, Psat6g081160, Psat6g115280, Psat2g115240, Psat3g150440, Psat4g133520, Psat6g105320, Psat5g003720, Psat2g072040, Psat6g016800, Psat5g025080, Psat7g038600, Psat4g123480, Psat6g072520, Psat2g086920, Psat4g054600, Psat3g150400

External stimuli response > light > UV-A/blue light > phototropin-mediated photoperception (11):
- Psat2g120280
- Psat5g281640
- Psat2g050760
- Psat3g083040
- Psat5g145920
- Psat5g292760
- Psat4g139400
- Psat4g134160
- Psat4g131840
- Psat4g111600
- Psat7g221520

External stimuli response > light > UV-A/blue light > zeitlupe-mediated photoperception (3):
Psat1g146560, Psat7g007600, Psat6g190640

External stimuli response > light > UV-A/blue light > PLP-mediated photoperception (1):
Psat2g124360

Identifier: 26.1.2
Parent bin: External stimuli response > light
Child terms with annotated genes: External stimuli response > light > UV-A/blue light > cryptochrome-mediated photoperception (23); External stimuli response > light > UV-A/blue light > phototropin-mediated photoperception (11); External stimuli response > light > UV-A/blue light > zeitlupe-mediated photoperception (3); External stimuli response > light > UV-A/blue light > PLP-mediated photoperception (1)
